# ErbB signaling pathway - Charadrius vociferus (killdeer)
KEGG pathway cvf04012
Organism: Charadrius vociferus (killdeer) (Eukaryotes > Animals > Birds > other Neoaves)
Derived from the reference map by orthology, which does not show that the pathway is active here.
Class: Environmental Information Processing > Signal transduction

The ErbB family of receptor tyrosine kinases (RTKs) couples binding of extracellular growth factor ligands to intracellular signaling pathways regulating diverse biologic responses, including proliferation, differentiation, cell motility, and survival. Ligand binding to the four closely related members of this RTK family -epidermal growth factor receptor (EGFR, also known as ErbB-1 or HER1), ErbB-2 (HER2), ErbB-3 (HER3), and ErbB-4 (HER4)-induces the formation of receptor homo- and heterodimers and the activation of the intrinsic kinase domain, resulting in phosphorylation on specific tyrosine residues (pY) within the cytoplasmic tail. Signaling effectors containing binding pockets for pY-containing peptides are recruited to activated receptors and induce the various signaling pathways. The Shc- and/or Grb2-activated mitogen-activated protein kinase (MAPK) pathway is a common target downstream of all ErbB receptors. Similarly, the phosphatidylinositol-3-kinase (PI-3K) pathway is directly or indirectly activated by most ErbBs. Several cytoplasmic docking proteins appear to be recruited by specific ErbB receptors and less exploited by others. These include the adaptors Crk, Nck, the phospholipase C gamma (PLCgamma), the intracellular tyrosine kinase Src, or the Cbl E3 ubiquitin protein ligase.

Interactions and regulation (reference wiring, genes placed by orthology):
Key: -> activation, -| inhibition, => induced expression, =| repressed expression, --- binding, -+- dissociation, ..> indirect effect, -/- lost interaction, ... state change.
EGF -> EGFR
EGFR -> PLCG1/PLCG2/104283994 [PLCG1]; CRK/CRKL; SHC1 group (SHC1, SHC2, SHC3, SHC4) (phosphorylation)
EGFR -> SRC; GRB2
PLCG1/PLCG2/104283994 [PLCG1] is linked to CAMK2B group (CAMK2B, CAMK2D, CAMK2G, CAMK2A) via D-myo-Inositol 1,4,5-trisphosphate
PLCG1/PLCG2/104283994 [PLCG1] is linked to PRKCA/PRKCB via Diacylglycerol
SRC -> PTK2 (phosphorylation)
CRK/CRKL -> ABL1/ABL2
SHC1 group -> GRB2
GRB2 -> SOS1/SOS2
SOS1/SOS2 -> HRAS/KRAS/NRAS
HRAS/KRAS/NRAS -> BRAF/RAF1
BRAF/RAF1 -> MAP2K1/MAP2K2 (phosphorylation)
MAP2K1/MAP2K2 -> MAPK1 (phosphorylation)
GRB2 -> GAB1
GAB1 -> PIK3CB group (PIK3CB, PIK3CD, PIK3CA, PIK3R1, PIK3R3, PIK3R2, 104290423 [PIK3R1_2_3])
PIK3CB group is linked to AKT1/AKT2/AKT3 via Phosphatidylinositol-3,4,5-trisphosphate
AKT1/AKT2/AKT3 -> MTOR (phosphorylation)
AKT1/AKT2/AKT3 -| GSK3B; CDKN1A/104281747 [CDKN1A] (phosphorylation)
MTOR -> RPS6KB1 (phosphorylation)
MTOR -| EIF4EBP1 (phosphorylation)
EGFR -> PLCG1/PLCG2/104283994 [PLCG1]; CBL/CBLB; CRK/CRKL (phosphorylation)
EGFR -> SRC; GRB2
EGFR ..> NCK2
NCK2 -> PAK1 group (PAK1, PAK2, PAK3, PAK5, PAK6)
PAK1 group ..> MAP2K4
MAP2K4 -> MAPK10/MAPK8/MAPK9 (phosphorylation)
MAPK10/MAPK8/MAPK9 -> JUN (phosphorylation)
AREG -> EGFR
HBEGF -> EGFR; ERBB4
ERBB4 -> SHC1 group (phosphorylation)
ERBB4 -> GRB2; PIK3CB group
104288016 [EREG] -> EGFR; ERBB4
NRG1 -> ERBB4
NRG2 -> ERBB4
NRG3 -> ERBB4
NRG4 -> ERBB4
ERBB4 -> SHC1 group (phosphorylation)
ERBB4 -> GRB2; PIK3CB group

Genes:
KRAS (104281647): GTPase KRas isoform X1 [K07827]
104281747: cyclin-dependent kinase inhibitor 1-like [K06625]
GSK3B (104281889): glycogen synthase kinase-3 beta [K03083; EC 2.7.11.26]
PIK3CB (104282648): phosphatidylinositol 4,5-bisphosphate 3-kinase catalytic subunit beta isoform [K00922; EC 2.7.1.153]
MAP2K2 (104282773): dual specificity mitogen-activated protein kinase kinase 2 [K04369; EC 2.7.12.2]
PAK1 (104283075): serine/threonine-protein kinase PAK 1 [K04409; EC 2.7.11.1]
AKT1 (104283204): RAC-alpha serine/threonine-protein kinase [K04456; EC 2.7.11.1]
104283994: 1-phosphatidylinositol 4,5-bisphosphate phosphodiesterase gamma-1-like [K01116; EC 3.1.4.11]
CBL (104284171): E3 ubiquitin-protein ligase CBL [K04707; EC 2.3.2.27]
RPS6KB1 (104284358): ribosomal protein S6 kinase beta-1 isoform X1 [K04688; EC 2.7.11.1]
NCK2 (104284703): cytoplasmic protein NCK2 [K19862]
CAMK2B (104285071): calcium/calmodulin-dependent protein kinase type II subunit beta [K04515; EC 2.7.11.17]
SRC (104285102): proto-oncogene tyrosine-protein kinase Src isoform X1 [K05704; EC 2.7.10.2]
AKT2 (104285124): RAC-beta serine/threonine-protein kinase isoform X1 [K04456; EC 2.7.11.1]
PLCG1 (104285207): 1-phosphatidylinositol 4,5-bisphosphate phosphodiesterase gamma-1 [K01116; EC 3.1.4.11]
CBLB (104285285): E3 ubiquitin-protein ligase CBL-B [K22517; EC 2.3.2.27]
MAPK10 (104285473): mitogen-activated protein kinase 10 isoform X1 [K04440; EC 2.7.11.24]
CAMK2D (104285478): calcium/calmodulin-dependent protein kinase type II subunit delta [K04515; EC 2.7.11.17]
PIK3R1 (104285739): phosphatidylinositol 3-kinase regulatory subunit alpha isoform X1 [K02649]
EIF4EBP1 (104285851): eukaryotic translation initiation factor 4E-binding protein 1 [K07205]
JUN (104286046): transcription factor AP-1 isoform X1 [K04448]
PIK3R3 (104286266): phosphatidylinositol 3-kinase regulatory subunit gamma [K02649]
CRK (104286554): adapter molecule crk isoform X1 [K04438]
SHC1 (104286744): SHC-transforming protein 1 [K06279]
PAK2 (104286759): serine/threonine-protein kinase PAK 2 isoform X1 [K04410; EC 2.7.11.1]
EGF (104286838): pro-epidermal growth factor [K04357]
SHC3 (104287014): SHC-transforming protein 3 [K17448]
PAK5 (104287339): serine/threonine-protein kinase PAK 7 [K05736; EC 2.7.11.1]
SHC4 (104287431): SHC-transforming protein 4 [K17449]
ABL1 (104287507): tyrosine-protein kinase ABL1 isoform X1 [K06619; EC 2.7.10.2]
NRG4 (104287975): pro-neuregulin-4, membrane-bound isoform [K05458]
AREG (104288015): amphiregulin [K09782]
104288016: proepiregulin-like [K09784]
NRG1 (104288400): pro-neuregulin-1, membrane-bound isoform isoform X1 [K05455]
MAP2K1 (104288536): dual specificity mitogen-activated protein kinase kinase 1 [K04368; EC 2.7.12.2]
BRAF (104288573): serine/threonine-protein kinase B-raf isoform X1 [K04365; EC 2.7.11.1]
ERBB4 (104288743): receptor tyrosine-protein kinase erbB-4 [K05085; EC 2.7.10.1]
MAPK1 (104289233): mitogen-activated protein kinase 1 [K04371; EC 2.7.11.24]
PTK2 (104289254): focal adhesion kinase 1 isoform X1 [K05725; EC 2.7.10.2]
NRAS (104289524): GTPase NRas [K07828]
MAPK8 (104289724): mitogen-activated protein kinase 8 isoform X1 [K04440; EC 2.7.11.24]
CAMK2G (104289827): calcium/calmodulin-dependent protein kinase type II subunit gamma [K04515; EC 2.7.11.17]
NRG3 (104289947): pro-neuregulin-3, membrane-bound isoform [K05457]
PAK3 (104290223): serine/threonine-protein kinase PAK 3 isoform X1 [K05733; EC 2.7.11.1]
HRAS (104290283): GTPase HRas [K02833]
EGFR (104290342): epidermal growth factor receptor [K04361; EC 2.7.10.1]
104290423: LOW QUALITY PROTEIN: phosphatidylinositol 3-kinase regulatory subunit alpha-like [K02649]
MTOR (104290455): serine/threonine-protein kinase mTOR [K07203; EC 2.7.11.1]
PIK3CD (104290469): LOW QUALITY PROTEIN: phosphatidylinositol 4,5-bisphosphate 3-kinase catalytic subunit delta isoform [K00922; EC 2.7.1.153]
RAF1 (104290771): RAF proto-oncogene serine/threonine-protein kinase isoform X1 [K04366; EC 2.7.11.1]
PLCG2 (104291180): 1-phosphatidylinositol 4,5-bisphosphate phosphodiesterase gamma-2 [K05859; EC 3.1.4.11]
NRG2 (104291459): pro-neuregulin-2, membrane-bound isoform [K05456]
HBEGF (104291461): proheparin-binding EGF-like growth factor [K08523]
CDKN1A (104292373): cyclin-dependent kinase inhibitor 1 [K06625]
PAK6 (104292994): serine/threonine-protein kinase PAK 6 isoform X1 [K05735; EC 2.7.11.1]
SOS1 (104293055): son of sevenless homolog 1 [K03099]
MAPK9 (104293102): mitogen-activated protein kinase 9 isoform X1 [K04440; EC 2.7.11.24]
CAMK2A (104293120): LOW QUALITY PROTEIN: calcium/calmodulin-dependent protein kinase type II subunit alpha [K04515; EC 2.7.11.17]
ABL2 (104293345): Abelson tyrosine-protein kinase 2 isoform X1 [K08887; EC 2.7.10.2]
CRKL (104293690): crk-like protein [K04438]
AKT3 (104294083): RAC-gamma serine/threonine-protein kinase [K04456; EC 2.7.11.1]
SOS2 (104294337): son of sevenless homolog 2 [K03099]
SHC2 (104294391): SHC-transforming protein 2 [K17447]
GAB1 (104294556): LOW QUALITY PROTEIN: GRB2-associated-binding protein 1 [K09593]
MAP2K4 (104294713): dual specificity mitogen-activated protein kinase kinase 4 [K04430; EC 2.7.12.2]
PRKCA (104295097): protein kinase C alpha type [K02677; EC 2.7.11.13]
PRKCB (104295377): LOW QUALITY PROTEIN: protein kinase C beta type [K19662; EC 2.7.11.13]
PIK3R2 (104295401): phosphatidylinositol 3-kinase regulatory subunit beta [K02649]
PIK3CA (104295548): phosphatidylinositol 4,5-bisphosphate 3-kinase catalytic subunit alpha isoform [K00922; EC 2.7.1.153]
GRB2 (104296049): growth factor receptor-bound protein 2 isoform X1 [K04364]

Compounds on the reference map, across all species:
Calcium cation; Diacylglycerol; D-myo-Inositol 1,4,5-trisphosphate; Phosphatidylinositol-3,4,5-trisphosphate

Related pathways:
MAPK signaling pathway; Calcium signaling pathway; Cell cycle; mTOR signaling pathway
